Pyridoxine 5'-phosphate biosynthesis in Nestor notabilis

Class: Cofactor biosynthesis. Proteins placed by automatic annotation (unreviewed entries).

Sub-pathway: pyridoxine 5'-phosphate from D-erythrose 4-phosphate
Step 3 of 5: phosphoserine transaminase (EC 2.6.1.52). Genes: N333_04268 (A0A091RX31)
  O-phospho-L-serine + 2-oxoglutarate = 3-phosphooxypyruvate + L-glutamate [RHEA:14329]
